Isopentenyl diphosphate biosynthesis via DXP pathway in Adhaeretor mobilis

Class: Isoprenoid biosynthesis. Proteins placed by automatic annotation (unreviewed entries).

Sub-pathway: isopentenyl diphosphate from 1-deoxy-D-xylulose 5-phosphate
Step 1 of 6: 1-deoxy-D-xylulose-5-phosphate reductoisomerase (EC 1.1.1.267). Genes: dxr (HG15A2_05110, A0A517MQT9)
  2-C-methyl-D-erythritol 4-phosphate + NADP(+) = 1-deoxy-D-xylulose 5-phosphate + NADPH + H(+) [RHEA:13717]
Step 2 of 6: 2-C-methyl-D-erythritol 4-phosphate cytidylyltransferase (EC 2.7.7.60). Genes: ispD (HG15A2_13990, A0A517MTL5)
  2-C-methyl-D-erythritol 4-phosphate + CTP + H(+) = 4-CDP-2-C-methyl-D-erythritol + diphosphate [RHEA:13429]
Step 3 of 6: 4-(cytidine 5'-diphospho)-2-C-methyl-D-erythritol kinase (EC 2.7.1.148). Genes: ispE (HG15A2_06990, A0A517MRD5)
  4-CDP-2-C-methyl-D-erythritol + ATP = 4-CDP-2-C-methyl-D-erythritol 2-phosphate + ADP + H(+) [RHEA:18437]
Step 4 of 6: 2-C-methyl-D-erythritol 2,4-cyclodiphosphate synthase (EC 4.6.1.12). Genes: ispF (HG15A2_45320, A0A517N226)
  4-CDP-2-C-methyl-D-erythritol 2-phosphate = 2-C-methyl-D-erythritol 2,4-cyclic diphosphate + CMP [RHEA:23864]
Step 5 of 6: (E)-4-hydroxy-3-methylbut-2-enyl-diphosphate synthase (flavodoxin) (EC 1.17.7.3). Genes: ispG (HG15A2_19080, A0A517MV15)
  (2E)-4-hydroxy-3-methylbut-2-enyl diphosphate + oxidized [flavodoxin] + H2O + 2 H(+) = 2-C-methyl-D-erythritol 2,4-cyclic diphosphate + reduced [flavodoxin] [RHEA:43604]
Step 6 of 6: 4-hydroxy-3-methylbut-2-enyl diphosphate reductase (EC 1.17.7.4). Genes: ispH (HG15A2_33320, A0A517MYQ1)
  dimethylallyl diphosphate + 2 oxidized [2Fe-2S]-[ferredoxin] + H2O = (2E)-4-hydroxy-3-methylbut-2-enyl diphosphate + 2 reduced [2Fe-2S]-[ferredoxin] + 2 H(+) [RHEA:24825]
  isopentenyl diphosphate + 2 oxidized [2Fe-2S]-[ferredoxin] + H2O = (2E)-4-hydroxy-3-methylbut-2-enyl diphosphate + 2 reduced [2Fe-2S]-[ferredoxin] + 2 H(+) [RHEA:24488]
